Organism: Candidatus Nitrospira nitrosa. Proteins placed by automatic annotation (unreviewed entries).

Member: cysteine desulfurase (EC 2.8.1.7). Genes: iscS (COMA1_10643, A0A0S4L430)
  (sulfur carrier)-H + L-cysteine = (sulfur carrier)-SH + L-alanine [RHEA:43892]

Pathway: iron-sulfur cluster biosynthesis (cofactor biosynthesis) in Candidatus Nitrospira nitrosa.
